Organism: Oryza sativa Indica Group
Source: PlantRegMap (part 4 of 7)
Method: promoter scan with the factor's binding motif, no further support

Genes with the motif in their promoter, continued:
BGIOSGA027987 BGIOSGA035225 BGIOSGA017736 BGIOSGA010711 BGIOSGA021007 BGIOSGA020215 BGIOSGA002532 BGIOSGA001450 BGIOSGA022983 BGIOSGA037477 BGIOSGA015091 BGIOSGA028984 BGIOSGA020912 BGIOSGA034174 BGIOSGA011702 BGIOSGA005435 BGIOSGA003375 BGIOSGA031604 BGIOSGA036475 BGIOSGA022594 BGIOSGA009753 BGIOSGA008495 BGIOSGA026271 BGIOSGA026102 BGIOSGA014117
BGIOSGA001312 BGIOSGA001360 BGIOSGA002133 BGIOSGA006068 BGIOSGA008426 BGIOSGA001974 BGIOSGA030975 BGIOSGA021782 BGIOSGA028862 BGIOSGA000485 BGIOSGA006512 BGIOSGA018975 BGIOSGA005298 BGIOSGA036381 BGIOSGA014315 BGIOSGA035212 BGIOSGA034316 BGIOSGA015513 BGIOSGA010141 BGIOSGA038165 BGIOSGA004558 BGIOSGA035748 BGIOSGA027573 BGIOSGA005656 BGIOSGA018925
BGIOSGA032879 BGIOSGA026785 BGIOSGA031091 BGIOSGA018203 BGIOSGA025881 BGIOSGA026016 BGIOSGA007438 BGIOSGA040703 BGIOSGA031240 BGIOSGA021390 BGIOSGA022635 BGIOSGA013634 BGIOSGA029351 BGIOSGA025964 BGIOSGA020481 BGIOSGA031974 BGIOSGA011094 BGIOSGA040367 BGIOSGA013787 BGIOSGA006310 BGIOSGA006500 BGIOSGA025417 BGIOSGA027568 BGIOSGA029062 BGIOSGA009306
BGIOSGA010999 BGIOSGA011344 BGIOSGA024138 BGIOSGA010222 BGIOSGA020116 BGIOSGA030776 BGIOSGA034417 BGIOSGA011946 BGIOSGA005882 BGIOSGA026540 BGIOSGA007428 BGIOSGA011256 BGIOSGA034210 BGIOSGA038465 BGIOSGA020053 BGIOSGA030468 BGIOSGA012222 BGIOSGA028970 BGIOSGA012248 BGIOSGA003514 BGIOSGA012932 BGIOSGA028957 BGIOSGA000243 BGIOSGA006451 BGIOSGA009638
BGIOSGA000326 BGIOSGA034412 BGIOSGA005296 BGIOSGA029675 BGIOSGA002694 BGIOSGA015042 BGIOSGA002442 BGIOSGA034484 BGIOSGA008402 BGIOSGA001060 BGIOSGA007130 BGIOSGA024430 BGIOSGA010068 BGIOSGA023242 BGIOSGA028658 BGIOSGA024374 BGIOSGA005257 BGIOSGA037108 BGIOSGA035808 BGIOSGA005030 BGIOSGA008789 BGIOSGA004967 BGIOSGA009740 BGIOSGA008675 BGIOSGA017228
BGIOSGA021170 BGIOSGA021159 BGIOSGA024129 BGIOSGA017543 BGIOSGA025669 BGIOSGA020834 BGIOSGA025099 BGIOSGA028879 BGIOSGA030754 BGIOSGA017758 BGIOSGA027065 BGIOSGA010849 BGIOSGA024501 BGIOSGA017214 BGIOSGA024727 BGIOSGA031918 BGIOSGA014545 BGIOSGA013997 BGIOSGA023378 BGIOSGA018740 BGIOSGA013470 BGIOSGA025020 BGIOSGA001512 BGIOSGA002212 BGIOSGA013211
BGIOSGA002675 BGIOSGA034841 BGIOSGA005072 BGIOSGA031915 BGIOSGA016375 BGIOSGA025319 BGIOSGA028857 BGIOSGA005215 BGIOSGA034683 BGIOSGA007551 BGIOSGA019101 BGIOSGA023407 BGIOSGA004421 BGIOSGA000639 BGIOSGA007636 BGIOSGA008635 BGIOSGA033382 BGIOSGA004043 BGIOSGA029368 BGIOSGA031261 BGIOSGA021576 BGIOSGA039182 BGIOSGA016933 BGIOSGA023592 BGIOSGA040435
BGIOSGA009084 BGIOSGA013821 BGIOSGA011481 BGIOSGA030392 BGIOSGA003678 BGIOSGA031816 BGIOSGA000260 BGIOSGA029169 BGIOSGA019562 BGIOSGA007926 BGIOSGA035210 BGIOSGA034074 BGIOSGA002305 BGIOSGA013045 BGIOSGA039838 BGIOSGA026162 BGIOSGA028385 BGIOSGA018142 BGIOSGA004468 BGIOSGA000790 BGIOSGA011741 BGIOSGA021533 BGIOSGA032790 BGIOSGA024930 BGIOSGA007188
BGIOSGA030959 BGIOSGA009059 BGIOSGA033859 BGIOSGA000007 BGIOSGA026121 BGIOSGA020780 BGIOSGA016035 BGIOSGA030159 BGIOSGA024432 BGIOSGA027569 BGIOSGA037640 BGIOSGA035689 BGIOSGA003977 BGIOSGA030321 BGIOSGA012632 BGIOSGA005631 BGIOSGA027073 BGIOSGA004299 BGIOSGA000413 BGIOSGA012009 BGIOSGA017993 BGIOSGA003983 BGIOSGA015714 BGIOSGA009591 BGIOSGA022350
BGIOSGA040044 BGIOSGA030550 BGIOSGA009202 BGIOSGA032083 BGIOSGA038554 BGIOSGA024081 BGIOSGA038908 BGIOSGA031638 BGIOSGA035980 BGIOSGA002033 BGIOSGA008608 BGIOSGA010139 BGIOSGA026713 BGIOSGA019212 BGIOSGA009088 BGIOSGA001560 BGIOSGA034394 BGIOSGA006679 BGIOSGA013837 BGIOSGA014901 BGIOSGA008997 BGIOSGA023710 BGIOSGA006083 BGIOSGA007044 BGIOSGA031090
BGIOSGA007658 BGIOSGA009553 BGIOSGA020152 BGIOSGA034093 BGIOSGA023293 BGIOSGA023580 BGIOSGA018537 BGIOSGA034678 BGIOSGA017118 BGIOSGA034069 BGIOSGA015881 BGIOSGA013337 BGIOSGA014133 BGIOSGA018691 BGIOSGA022022 BGIOSGA019764 BGIOSGA028004 BGIOSGA022818 BGIOSGA005583 BGIOSGA026495 BGIOSGA007126 BGIOSGA007921 BGIOSGA038900 BGIOSGA018782 BGIOSGA022685
BGIOSGA019327 BGIOSGA003392 BGIOSGA005667 BGIOSGA023300 BGIOSGA008612 BGIOSGA000059 BGIOSGA008833 BGIOSGA003889 BGIOSGA009848 BGIOSGA027273 BGIOSGA022570 BGIOSGA026181 BGIOSGA011894 BGIOSGA017022 BGIOSGA009205 BGIOSGA040284 BGIOSGA019949 BGIOSGA007370 BGIOSGA013387 BGIOSGA031776 BGIOSGA002878 BGIOSGA004165 BGIOSGA005595 BGIOSGA022323 BGIOSGA007609
BGIOSGA013046 BGIOSGA029014 BGIOSGA038973 BGIOSGA002266 BGIOSGA025814 BGIOSGA027650 BGIOSGA024779 BGIOSGA009834 BGIOSGA012032 BGIOSGA032106 BGIOSGA027606 BGIOSGA001980 BGIOSGA012719 BGIOSGA020937 BGIOSGA002627 BGIOSGA022371 BGIOSGA002229 BGIOSGA012112 BGIOSGA032060 BGIOSGA019049 BGIOSGA027512 BGIOSGA002250 BGIOSGA017612 BGIOSGA018747 BGIOSGA005317
BGIOSGA021001 BGIOSGA013442 BGIOSGA015115 BGIOSGA005701 BGIOSGA026914 BGIOSGA007321 BGIOSGA025124 BGIOSGA026072 BGIOSGA005423 BGIOSGA005518 BGIOSGA040317 BGIOSGA025674 BGIOSGA013079 BGIOSGA015684 BGIOSGA030010 BGIOSGA013897 BGIOSGA012310 BGIOSGA021510 BGIOSGA037195 BGIOSGA019743 BGIOSGA001470 BGIOSGA023998 BGIOSGA031847 BGIOSGA007000 BGIOSGA017290
BGIOSGA009616 BGIOSGA026535 BGIOSGA014093 BGIOSGA034454 BGIOSGA017638 BGIOSGA000144 BGIOSGA013501 BGIOSGA005410 BGIOSGA020603 BGIOSGA021654 BGIOSGA037620 BGIOSGA023727 BGIOSGA023711 BGIOSGA031033 BGIOSGA038542 BGIOSGA002582 BGIOSGA007024 BGIOSGA007877 BGIOSGA009706 BGIOSGA024915 BGIOSGA011577 BGIOSGA004044 BGIOSGA001123 BGIOSGA035041 BGIOSGA019660
BGIOSGA005351 BGIOSGA032541 BGIOSGA035065 BGIOSGA013000 BGIOSGA024473 BGIOSGA022816 BGIOSGA017863 BGIOSGA022590 BGIOSGA035508 BGIOSGA018258 BGIOSGA005323 BGIOSGA024980 BGIOSGA003935 BGIOSGA015887 BGIOSGA001943 BGIOSGA035966 BGIOSGA026133 BGIOSGA003512 BGIOSGA000319 BGIOSGA026321 BGIOSGA018710 BGIOSGA035672 BGIOSGA031696 BGIOSGA029291 BGIOSGA011078
BGIOSGA037005 BGIOSGA033378 BGIOSGA012084 BGIOSGA003186 BGIOSGA009183 BGIOSGA011374 BGIOSGA025986 BGIOSGA030588 BGIOSGA033765 BGIOSGA021941 BGIOSGA004382 BGIOSGA011015 BGIOSGA027108 BGIOSGA008474 BGIOSGA032412 BGIOSGA037493 BGIOSGA017301 BGIOSGA007484 BGIOSGA031858 BGIOSGA014363 BGIOSGA018777 BGIOSGA040680 BGIOSGA021689 BGIOSGA005666 BGIOSGA000299
BGIOSGA008783 BGIOSGA039332 BGIOSGA007450 BGIOSGA023735 BGIOSGA005383 BGIOSGA026603 BGIOSGA003657 BGIOSGA013478 BGIOSGA025876 BGIOSGA019514 BGIOSGA023506 BGIOSGA008696 BGIOSGA023006 BGIOSGA023967 BGIOSGA002914 BGIOSGA010870 BGIOSGA007772 BGIOSGA031301 BGIOSGA014349 BGIOSGA013982 BGIOSGA015050 BGIOSGA007870 BGIOSGA003956 BGIOSGA037089 BGIOSGA000084
BGIOSGA032340 BGIOSGA001087 BGIOSGA026151 BGIOSGA013788 BGIOSGA007520 BGIOSGA032508 BGIOSGA017309 BGIOSGA025662 BGIOSGA024669 BGIOSGA025352 BGIOSGA008417 BGIOSGA032512 BGIOSGA033938 BGIOSGA020112 BGIOSGA022893 BGIOSGA032901 BGIOSGA022786 BGIOSGA038192 BGIOSGA028888 BGIOSGA009923 BGIOSGA031997 BGIOSGA016934 BGIOSGA026661 BGIOSGA018139 BGIOSGA019296
BGIOSGA036373 BGIOSGA001714 BGIOSGA021304 BGIOSGA037211 BGIOSGA010266 BGIOSGA021394 BGIOSGA036797 BGIOSGA009335 BGIOSGA025576 BGIOSGA035594 BGIOSGA038282 BGIOSGA018733 BGIOSGA038409 BGIOSGA001799 BGIOSGA006261 BGIOSGA017630 BGIOSGA021079 BGIOSGA011711 BGIOSGA032377 BGIOSGA029685 BGIOSGA026397 BGIOSGA006124 BGIOSGA035475 BGIOSGA028978 BGIOSGA003905
BGIOSGA016055 BGIOSGA002024 BGIOSGA004439 BGIOSGA005532 BGIOSGA014188 BGIOSGA005002 BGIOSGA019141 BGIOSGA008279 BGIOSGA006279 BGIOSGA013487 BGIOSGA015049 BGIOSGA018955 BGIOSGA026503 BGIOSGA033893 BGIOSGA008877 BGIOSGA026460 BGIOSGA003284 BGIOSGA028189 BGIOSGA008594 BGIOSGA006729 BGIOSGA022805 BGIOSGA036878 BGIOSGA021626 BGIOSGA034753 BGIOSGA004765
BGIOSGA005506 BGIOSGA008925 BGIOSGA003095 BGIOSGA002574 BGIOSGA026943 BGIOSGA023853 BGIOSGA015647 BGIOSGA009465 BGIOSGA013397 BGIOSGA018356 BGIOSGA017081 BGIOSGA022474 BGIOSGA008530 BGIOSGA023535 BGIOSGA026587 BGIOSGA018923 BGIOSGA030297 BGIOSGA033250 BGIOSGA006034 BGIOSGA004226 BGIOSGA006289 BGIOSGA032679 BGIOSGA003564 BGIOSGA001033 BGIOSGA031023
BGIOSGA009364 BGIOSGA022829 BGIOSGA000802 BGIOSGA023605 BGIOSGA011581 BGIOSGA035069 BGIOSGA033988 BGIOSGA033114 BGIOSGA019277 BGIOSGA016725 BGIOSGA013275 BGIOSGA026599 BGIOSGA012746 BGIOSGA034438 BGIOSGA031323 BGIOSGA004472 BGIOSGA010839 BGIOSGA006450 BGIOSGA033301 BGIOSGA016467 BGIOSGA002942 BGIOSGA035882 BGIOSGA003410 BGIOSGA032057 BGIOSGA004977
BGIOSGA020792 BGIOSGA037679 BGIOSGA016036 BGIOSGA032644 BGIOSGA000938 BGIOSGA008633 BGIOSGA022332 BGIOSGA020230 BGIOSGA020153 BGIOSGA021024 BGIOSGA013857 BGIOSGA006299 BGIOSGA020030 BGIOSGA031327 BGIOSGA028784 BGIOSGA006435 BGIOSGA037101 BGIOSGA027940 BGIOSGA016064 BGIOSGA021981 BGIOSGA000915 BGIOSGA008866 BGIOSGA031746 BGIOSGA018314 BGIOSGA005512
BGIOSGA027666 BGIOSGA013733 BGIOSGA011227 BGIOSGA006452 BGIOSGA026211 BGIOSGA014380 BGIOSGA002480 BGIOSGA010188 BGIOSGA030025 BGIOSGA022486 BGIOSGA037457 BGIOSGA018748 BGIOSGA015191 BGIOSGA025342 BGIOSGA040470 BGIOSGA020242 BGIOSGA033781 BGIOSGA018293 BGIOSGA035185 BGIOSGA023480 BGIOSGA008788 BGIOSGA009778 BGIOSGA011457 BGIOSGA005815 BGIOSGA007041
BGIOSGA000863 BGIOSGA025118 BGIOSGA021180 BGIOSGA019542 BGIOSGA007548 BGIOSGA009380 BGIOSGA005794 BGIOSGA012728 BGIOSGA002912 BGIOSGA007485 BGIOSGA015395 BGIOSGA033620 BGIOSGA008205 BGIOSGA010909 BGIOSGA002252 BGIOSGA035448 BGIOSGA021058 BGIOSGA007331 BGIOSGA016641 BGIOSGA026574 BGIOSGA010695 BGIOSGA032779 BGIOSGA012262 BGIOSGA018031 BGIOSGA035218
BGIOSGA040575 BGIOSGA004707 BGIOSGA008754 BGIOSGA035660 BGIOSGA025185 BGIOSGA017394 BGIOSGA033055 BGIOSGA010236 BGIOSGA026718 BGIOSGA031612 BGIOSGA000683 BGIOSGA026859 BGIOSGA007281 BGIOSGA031001 BGIOSGA036648 BGIOSGA028530 BGIOSGA037972 BGIOSGA008643 BGIOSGA016521 BGIOSGA027681 BGIOSGA031227 BGIOSGA009660 BGIOSGA017761 BGIOSGA012080 BGIOSGA039034
BGIOSGA033596 BGIOSGA013847 BGIOSGA023476 BGIOSGA033501 BGIOSGA005680 BGIOSGA019711 BGIOSGA025426 BGIOSGA026074 BGIOSGA012780 BGIOSGA009087 BGIOSGA009060 BGIOSGA018242 BGIOSGA027529 BGIOSGA036422 BGIOSGA015781 BGIOSGA032773 BGIOSGA027418 BGIOSGA014252 BGIOSGA031346 BGIOSGA007462 BGIOSGA021542 BGIOSGA028705 BGIOSGA014564 BGIOSGA030942 BGIOSGA001902
BGIOSGA034829 BGIOSGA014029 BGIOSGA025781 BGIOSGA003166 BGIOSGA036560 BGIOSGA022856 BGIOSGA007793 BGIOSGA015997 BGIOSGA027642 BGIOSGA029431 BGIOSGA014440 BGIOSGA036041 BGIOSGA018362 BGIOSGA021712 BGIOSGA001874 BGIOSGA010122 BGIOSGA033101 BGIOSGA035293 BGIOSGA025866 BGIOSGA004380 BGIOSGA029659 BGIOSGA003024 BGIOSGA029039 BGIOSGA003606 BGIOSGA012067
BGIOSGA019295 BGIOSGA009956 BGIOSGA009321 BGIOSGA018557 BGIOSGA011490 BGIOSGA035620 BGIOSGA013912 BGIOSGA023741 BGIOSGA006356 BGIOSGA017849 BGIOSGA006648 BGIOSGA036468 BGIOSGA014838 BGIOSGA029043 BGIOSGA014371 BGIOSGA025556 BGIOSGA036779 BGIOSGA029990 BGIOSGA022546 BGIOSGA008070 BGIOSGA009535 BGIOSGA031389 BGIOSGA002814 BGIOSGA031156 BGIOSGA001224
BGIOSGA035601 BGIOSGA012054 BGIOSGA005494 BGIOSGA036783 BGIOSGA008330 BGIOSGA030999 BGIOSGA026504 BGIOSGA039637 BGIOSGA007026 BGIOSGA024321 BGIOSGA025961 BGIOSGA009309 BGIOSGA028962 BGIOSGA007031 BGIOSGA032257 BGIOSGA015196 BGIOSGA040364 BGIOSGA010080 BGIOSGA020374 BGIOSGA021160 BGIOSGA002005 BGIOSGA002863 BGIOSGA031451 BGIOSGA011796 BGIOSGA019494
BGIOSGA025304 BGIOSGA014560 BGIOSGA008057 BGIOSGA032902 BGIOSGA000914 BGIOSGA000263 BGIOSGA001928 BGIOSGA005714 BGIOSGA011899 BGIOSGA040557 BGIOSGA001108 BGIOSGA001441 BGIOSGA026226 BGIOSGA016941 BGIOSGA014308 BGIOSGA010010 BGIOSGA022704 BGIOSGA035645 BGIOSGA021474 BGIOSGA026021 BGIOSGA015374 BGIOSGA005474 BGIOSGA012462 BGIOSGA018625 BGIOSGA036929
BGIOSGA020086 BGIOSGA010329 BGIOSGA006630 BGIOSGA036730 BGIOSGA008275 BGIOSGA026217 BGIOSGA040622 BGIOSGA006454 BGIOSGA025331 BGIOSGA015325 BGIOSGA038028 BGIOSGA031872 BGIOSGA032996 BGIOSGA005145 BGIOSGA011317 BGIOSGA011905 BGIOSGA025322 BGIOSGA026609 BGIOSGA032343 BGIOSGA023613 BGIOSGA013759 BGIOSGA015099 BGIOSGA004112 BGIOSGA029745 BGIOSGA015354
BGIOSGA040724 BGIOSGA012622 BGIOSGA027182 BGIOSGA017469 BGIOSGA004853 BGIOSGA022002 BGIOSGA011347 BGIOSGA009843 BGIOSGA009817 BGIOSGA008381 BGIOSGA022226 BGIOSGA022222 BGIOSGA018797 BGIOSGA005572 BGIOSGA013374 BGIOSGA025587 BGIOSGA039823 BGIOSGA037104 BGIOSGA020894 BGIOSGA002038 BGIOSGA019041 BGIOSGA004639 BGIOSGA025744 BGIOSGA030037 BGIOSGA007880
BGIOSGA004895 BGIOSGA014529 BGIOSGA004546 BGIOSGA006676 BGIOSGA026064 BGIOSGA018821 BGIOSGA031072 BGIOSGA016472 BGIOSGA037452 BGIOSGA030085 BGIOSGA002985 BGIOSGA023377 BGIOSGA001365 BGIOSGA012649 BGIOSGA009336 BGIOSGA031244 BGIOSGA005025 BGIOSGA033892 BGIOSGA030872 BGIOSGA007466 BGIOSGA038797 BGIOSGA003753 BGIOSGA037445 BGIOSGA015373 BGIOSGA031267
BGIOSGA022550 BGIOSGA035728 BGIOSGA023486 BGIOSGA012205 BGIOSGA034231 BGIOSGA008844 BGIOSGA034648 BGIOSGA017091 BGIOSGA008158 BGIOSGA010632 BGIOSGA003771 BGIOSGA007318 BGIOSGA001216 BGIOSGA026775 BGIOSGA009319 BGIOSGA032462 BGIOSGA025200 BGIOSGA036017 BGIOSGA025356 BGIOSGA001260 BGIOSGA031370 BGIOSGA029840 BGIOSGA014479 BGIOSGA021366 BGIOSGA026038
BGIOSGA007445 BGIOSGA002855 BGIOSGA007540 BGIOSGA020559 BGIOSGA024593 BGIOSGA015979 BGIOSGA028560 BGIOSGA018699 BGIOSGA035498 BGIOSGA040481 BGIOSGA034960 BGIOSGA017740 BGIOSGA033492 BGIOSGA013558 BGIOSGA035749 BGIOSGA030882 BGIOSGA020654 BGIOSGA033158 BGIOSGA003286 BGIOSGA007807 BGIOSGA020688 BGIOSGA011280 BGIOSGA004903 BGIOSGA035803 BGIOSGA038913
BGIOSGA001322 BGIOSGA006224 BGIOSGA017279 BGIOSGA035287 BGIOSGA029399 BGIOSGA032387 BGIOSGA027361 BGIOSGA000041 BGIOSGA025895 BGIOSGA014245 BGIOSGA002899 BGIOSGA028297 BGIOSGA040270 BGIOSGA031351 BGIOSGA030174 BGIOSGA004345 BGIOSGA010143 BGIOSGA024774 BGIOSGA006280 BGIOSGA029777 BGIOSGA003857 BGIOSGA034024 BGIOSGA035767 BGIOSGA012637 BGIOSGA019213
BGIOSGA010224 BGIOSGA022121 BGIOSGA011236 BGIOSGA015056 BGIOSGA014425 BGIOSGA002544 BGIOSGA022480 BGIOSGA009933 BGIOSGA009252 BGIOSGA015938 BGIOSGA024681 BGIOSGA001986 BGIOSGA011448 BGIOSGA029419 BGIOSGA007988 BGIOSGA036544 BGIOSGA000502 BGIOSGA020734 BGIOSGA007215 BGIOSGA015616 BGIOSGA009871 BGIOSGA037880 BGIOSGA031263 BGIOSGA004396 BGIOSGA013671
BGIOSGA014872 BGIOSGA007353 BGIOSGA001562 BGIOSGA022444 BGIOSGA033348 BGIOSGA035362 BGIOSGA014775 BGIOSGA027015 BGIOSGA023923 BGIOSGA003640 BGIOSGA005853 BGIOSGA033086 BGIOSGA028439 BGIOSGA011470 BGIOSGA028914 BGIOSGA013585 BGIOSGA004930 BGIOSGA009493 BGIOSGA029547 BGIOSGA021090 BGIOSGA024253 BGIOSGA005010 BGIOSGA027921 BGIOSGA014036 BGIOSGA011211
BGIOSGA027255 BGIOSGA014381 BGIOSGA008092 BGIOSGA037942 BGIOSGA023871 BGIOSGA022219 BGIOSGA025667 BGIOSGA017922 BGIOSGA007629 BGIOSGA032767 BGIOSGA018773 BGIOSGA026259 BGIOSGA028830 BGIOSGA019619 BGIOSGA012116 BGIOSGA006964 BGIOSGA029475 BGIOSGA014998 BGIOSGA017614 BGIOSGA030692 BGIOSGA027522 BGIOSGA037048 BGIOSGA020547 BGIOSGA007442 BGIOSGA024635
BGIOSGA031848 BGIOSGA024637 BGIOSGA025752 BGIOSGA029110 BGIOSGA022400 BGIOSGA030403 BGIOSGA025384 BGIOSGA019287 BGIOSGA035276 BGIOSGA013111 BGIOSGA017012 BGIOSGA031142 BGIOSGA035985 BGIOSGA019779 BGIOSGA038800 BGIOSGA019163 BGIOSGA008561 BGIOSGA004955 BGIOSGA019702 BGIOSGA007161 BGIOSGA031849 BGIOSGA004478 BGIOSGA033820 BGIOSGA036027 BGIOSGA032450
BGIOSGA029623 BGIOSGA009236 BGIOSGA004199 BGIOSGA015739 BGIOSGA031008 BGIOSGA018839 BGIOSGA004762 BGIOSGA028637 BGIOSGA012809 BGIOSGA004156 BGIOSGA001287 BGIOSGA005087 BGIOSGA005529 BGIOSGA004347 BGIOSGA007558 BGIOSGA008309 BGIOSGA029281 BGIOSGA014263 BGIOSGA024707 BGIOSGA009512 BGIOSGA037019 BGIOSGA008335 BGIOSGA011304 BGIOSGA025762 BGIOSGA024726
BGIOSGA029374 BGIOSGA026739 BGIOSGA029124 BGIOSGA001760 BGIOSGA003255 BGIOSGA033703 BGIOSGA006052 BGIOSGA032254 BGIOSGA026545 BGIOSGA010380 BGIOSGA002763 BGIOSGA025024 BGIOSGA021512 BGIOSGA025941 BGIOSGA025811 BGIOSGA029170 BGIOSGA011801 BGIOSGA033847 BGIOSGA033296 BGIOSGA038079 BGIOSGA009889 BGIOSGA018945 BGIOSGA018406 BGIOSGA021516 BGIOSGA036616
BGIOSGA023324 BGIOSGA023097 BGIOSGA021604 BGIOSGA013066 BGIOSGA016747 BGIOSGA025798 BGIOSGA030883 BGIOSGA015020 BGIOSGA034677 BGIOSGA022158 BGIOSGA011345 BGIOSGA000990 BGIOSGA027999 BGIOSGA000979 BGIOSGA016961 BGIOSGA036630 BGIOSGA006249 BGIOSGA001146 BGIOSGA022945 BGIOSGA007507 BGIOSGA018653 BGIOSGA024245 BGIOSGA027186 BGIOSGA003944 BGIOSGA011965
BGIOSGA019608 BGIOSGA027340 BGIOSGA005306 BGIOSGA023492 BGIOSGA006389 BGIOSGA015724 BGIOSGA036659 BGIOSGA020557 BGIOSGA011593 BGIOSGA040250 BGIOSGA001787 BGIOSGA017303 BGIOSGA011897 BGIOSGA019820 BGIOSGA007767 BGIOSGA031060 BGIOSGA027383 BGIOSGA013388 BGIOSGA026424 BGIOSGA023501 BGIOSGA022938 BGIOSGA037292 BGIOSGA005162 BGIOSGA033719 BGIOSGA008452
BGIOSGA004991 BGIOSGA034686 BGIOSGA030042 BGIOSGA001382 BGIOSGA006050 BGIOSGA003268 BGIOSGA040715 BGIOSGA034440 BGIOSGA019149 BGIOSGA022173 BGIOSGA035121 BGIOSGA034926 BGIOSGA021702 BGIOSGA005804 BGIOSGA026750 BGIOSGA016992 BGIOSGA003726 BGIOSGA009421 BGIOSGA018865 BGIOSGA002599 BGIOSGA002687 BGIOSGA007207 BGIOSGA036580 BGIOSGA007400 BGIOSGA018298
BGIOSGA021065 BGIOSGA037088 BGIOSGA019879 BGIOSGA004132 BGIOSGA032201 BGIOSGA003768 BGIOSGA009195 BGIOSGA013025 BGIOSGA026956 BGIOSGA028355 BGIOSGA018836 BGIOSGA013484 BGIOSGA014171 BGIOSGA033615 BGIOSGA035853 BGIOSGA036993 BGIOSGA033074 BGIOSGA014577 BGIOSGA024855 BGIOSGA024113 BGIOSGA026297 BGIOSGA012288 BGIOSGA035826 BGIOSGA018879 BGIOSGA007467
BGIOSGA022333 BGIOSGA036510 BGIOSGA027593 BGIOSGA029384 BGIOSGA000531 BGIOSGA031680 BGIOSGA022200 BGIOSGA013878 BGIOSGA029242 BGIOSGA016324 BGIOSGA011174 BGIOSGA017018 BGIOSGA029450 BGIOSGA005288 BGIOSGA013774 BGIOSGA028630 BGIOSGA023244 BGIOSGA001210 BGIOSGA010211 BGIOSGA032472 BGIOSGA023232 BGIOSGA007776 BGIOSGA022036 BGIOSGA008843 BGIOSGA012857
BGIOSGA002877 BGIOSGA010467 BGIOSGA029084 BGIOSGA027759 BGIOSGA012283 BGIOSGA035490 BGIOSGA018143 BGIOSGA005300 BGIOSGA030011 BGIOSGA001316 BGIOSGA014098 BGIOSGA037856 BGIOSGA010171 BGIOSGA037750 BGIOSGA008017 BGIOSGA038444 BGIOSGA001497 BGIOSGA036018 BGIOSGA000477 BGIOSGA000950 BGIOSGA003250 BGIOSGA035016 BGIOSGA010086 BGIOSGA015605 BGIOSGA013463
BGIOSGA010229 BGIOSGA018624 BGIOSGA023703 BGIOSGA000818 BGIOSGA003978 BGIOSGA008327 BGIOSGA006542 BGIOSGA022290 BGIOSGA029576 BGIOSGA007900 BGIOSGA011178 BGIOSGA014770 BGIOSGA004337 BGIOSGA014666 BGIOSGA016157 BGIOSGA025238 BGIOSGA008162 BGIOSGA031971 BGIOSGA001942 BGIOSGA003904 BGIOSGA027179 BGIOSGA012680 BGIOSGA012579 BGIOSGA017747 BGIOSGA033196
BGIOSGA001115 BGIOSGA009809 BGIOSGA007769 BGIOSGA022091 BGIOSGA009058 BGIOSGA017190 BGIOSGA032141 BGIOSGA003042 BGIOSGA040745 BGIOSGA000499 BGIOSGA014692 BGIOSGA012494 BGIOSGA031563 BGIOSGA034665 BGIOSGA015798 BGIOSGA014306 BGIOSGA033701 BGIOSGA020722 BGIOSGA016390 BGIOSGA019269 BGIOSGA013848 BGIOSGA005348 BGIOSGA033178 BGIOSGA033955 BGIOSGA013222
BGIOSGA012063 BGIOSGA008520 BGIOSGA024743 BGIOSGA029089 BGIOSGA002482 BGIOSGA006973 BGIOSGA012206 BGIOSGA023410 BGIOSGA014216 BGIOSGA012364 BGIOSGA018319 BGIOSGA001163 BGIOSGA025935 BGIOSGA035440 BGIOSGA011819 BGIOSGA032341 BGIOSGA027516 BGIOSGA005475 BGIOSGA013991 BGIOSGA008069 BGIOSGA030818 BGIOSGA015397 BGIOSGA039055 BGIOSGA009419 BGIOSGA000024
BGIOSGA031576 BGIOSGA002896 BGIOSGA012085 BGIOSGA003918 BGIOSGA018822 BGIOSGA014031 BGIOSGA028778 BGIOSGA031258 BGIOSGA038326 BGIOSGA033448 BGIOSGA007761 BGIOSGA017495 BGIOSGA027741 BGIOSGA013304 BGIOSGA039618 BGIOSGA003036 BGIOSGA029636 BGIOSGA032501 BGIOSGA016997 BGIOSGA039315 BGIOSGA026668 BGIOSGA006039 BGIOSGA000537 BGIOSGA040476 BGIOSGA026561
BGIOSGA007160 BGIOSGA005448 BGIOSGA014860 BGIOSGA001609 BGIOSGA017480 BGIOSGA030925 BGIOSGA019499 BGIOSGA033045 BGIOSGA027223 BGIOSGA004179 BGIOSGA009286 BGIOSGA032667 BGIOSGA021755 BGIOSGA037507 BGIOSGA032540 BGIOSGA007966 BGIOSGA020592 BGIOSGA029605 BGIOSGA036196 BGIOSGA012683 BGIOSGA026635 BGIOSGA040169 BGIOSGA022194 BGIOSGA011742 BGIOSGA015682
BGIOSGA015978 BGIOSGA035659 BGIOSGA015044 BGIOSGA030853 BGIOSGA010816 BGIOSGA017092 BGIOSGA020678 BGIOSGA019853 BGIOSGA025209 BGIOSGA025977 BGIOSGA004748 BGIOSGA029530 BGIOSGA034650 BGIOSGA028720 BGIOSGA005301 BGIOSGA033174 BGIOSGA010149 BGIOSGA014547 BGIOSGA006826 BGIOSGA009665 BGIOSGA010425 BGIOSGA017741 BGIOSGA019784 BGIOSGA016768 BGIOSGA022524
BGIOSGA016770 BGIOSGA011447 BGIOSGA006995 BGIOSGA024895 BGIOSGA000124 BGIOSGA021958 BGIOSGA018768 BGIOSGA013647 BGIOSGA002296 BGIOSGA012016 BGIOSGA031056 BGIOSGA005927 BGIOSGA000495 BGIOSGA037634 BGIOSGA010445 BGIOSGA001314 BGIOSGA004301 BGIOSGA024152 BGIOSGA022473 BGIOSGA014229 BGIOSGA001921 BGIOSGA000058 BGIOSGA012183 BGIOSGA013119 BGIOSGA018791
BGIOSGA012298 BGIOSGA002605 BGIOSGA001734 BGIOSGA008414 BGIOSGA032408 BGIOSGA030761 BGIOSGA016399 BGIOSGA027667 BGIOSGA011931 BGIOSGA010476 BGIOSGA020890 BGIOSGA014799 BGIOSGA003609 BGIOSGA021794 BGIOSGA010085 BGIOSGA002600 BGIOSGA023016 BGIOSGA031564 BGIOSGA036528 BGIOSGA003667 BGIOSGA034131 BGIOSGA036786 BGIOSGA013534 BGIOSGA014504 BGIOSGA023194
BGIOSGA026053 BGIOSGA035002 BGIOSGA032709 BGIOSGA005603 BGIOSGA019131 BGIOSGA013181 BGIOSGA004399 BGIOSGA016640 BGIOSGA029507 BGIOSGA007722 BGIOSGA029284 BGIOSGA006550 BGIOSGA004136 BGIOSGA011679 BGIOSGA008138 BGIOSGA011941 BGIOSGA033618 BGIOSGA024060 BGIOSGA025873 BGIOSGA012039 BGIOSGA016852 BGIOSGA022272 BGIOSGA009668 BGIOSGA008003 BGIOSGA032321
BGIOSGA004470 BGIOSGA027011 BGIOSGA007703 BGIOSGA025622 BGIOSGA037498 BGIOSGA003827 BGIOSGA001064 BGIOSGA010789 BGIOSGA009396 BGIOSGA014750 BGIOSGA030587 BGIOSGA004640 BGIOSGA001009 BGIOSGA011180 BGIOSGA034844 BGIOSGA019908 BGIOSGA034487 BGIOSGA012346 BGIOSGA003098 BGIOSGA020982 BGIOSGA004883 BGIOSGA037718 BGIOSGA004645 BGIOSGA016249 BGIOSGA030662
BGIOSGA027985 BGIOSGA005823 BGIOSGA024274 BGIOSGA024269 BGIOSGA020313 BGIOSGA036305 BGIOSGA013827 BGIOSGA001982 BGIOSGA027081 BGIOSGA013077 BGIOSGA013605 BGIOSGA002081 BGIOSGA031277 BGIOSGA005495 BGIOSGA019674 BGIOSGA025437 BGIOSGA003856 BGIOSGA026804 BGIOSGA026602 BGIOSGA016206 BGIOSGA017648 BGIOSGA029244 BGIOSGA002519 BGIOSGA007128 BGIOSGA019872
BGIOSGA033163 BGIOSGA007080 BGIOSGA001245 BGIOSGA014432 BGIOSGA004465 BGIOSGA003586 BGIOSGA010036 BGIOSGA029525 BGIOSGA032610 BGIOSGA016530 BGIOSGA003131 BGIOSGA029414 BGIOSGA027949 BGIOSGA007216 BGIOSGA003421 BGIOSGA035015 BGIOSGA025233 BGIOSGA038886 BGIOSGA028194 BGIOSGA024745 BGIOSGA006384 BGIOSGA031100 BGIOSGA017289 BGIOSGA017379 BGIOSGA020525
BGIOSGA012792 BGIOSGA035182 BGIOSGA012591 BGIOSGA019309 BGIOSGA010299 BGIOSGA026534 BGIOSGA026991 BGIOSGA032764 BGIOSGA009189 BGIOSGA031669 BGIOSGA021715 BGIOSGA012460 BGIOSGA009741 BGIOSGA005026 BGIOSGA040607 BGIOSGA037495 BGIOSGA030545 BGIOSGA017070 BGIOSGA005987 BGIOSGA021104 BGIOSGA014740 BGIOSGA030940 BGIOSGA003903 BGIOSGA007036 BGIOSGA033732
BGIOSGA005577 BGIOSGA000284 BGIOSGA018912 BGIOSGA028576 BGIOSGA011724 BGIOSGA022678 BGIOSGA038017 BGIOSGA023365 BGIOSGA013641 BGIOSGA020035 BGIOSGA031927 BGIOSGA018712 BGIOSGA020583 BGIOSGA005293 BGIOSGA028850 BGIOSGA024782 BGIOSGA010314 BGIOSGA026578 BGIOSGA002994 BGIOSGA026505 BGIOSGA033197 BGIOSGA018759 BGIOSGA001866 BGIOSGA010638 BGIOSGA012675
BGIOSGA011140 BGIOSGA023271 BGIOSGA029886 BGIOSGA013862 BGIOSGA025593 BGIOSGA010685 BGIOSGA016347 BGIOSGA026059 BGIOSGA025756 BGIOSGA034787 BGIOSGA022126 BGIOSGA002350 BGIOSGA019760 BGIOSGA036685 BGIOSGA037677 BGIOSGA007598 BGIOSGA013845 BGIOSGA033225 BGIOSGA011929 BGIOSGA018239 BGIOSGA015563 BGIOSGA036521 BGIOSGA022111 BGIOSGA029731 BGIOSGA016496
BGIOSGA017362 BGIOSGA010935 BGIOSGA019211 BGIOSGA011164 BGIOSGA033864 BGIOSGA006465 BGIOSGA010190 BGIOSGA028755 BGIOSGA035819 BGIOSGA007016 BGIOSGA019806 BGIOSGA017671 BGIOSGA014904 BGIOSGA008290 BGIOSGA006208 BGIOSGA008981 BGIOSGA025771 BGIOSGA029591 BGIOSGA025747 BGIOSGA004018 BGIOSGA005857 BGIOSGA011258 BGIOSGA016846 BGIOSGA029288 BGIOSGA022377
BGIOSGA013630 BGIOSGA036184 BGIOSGA028868 BGIOSGA001620 BGIOSGA018563 BGIOSGA030862 BGIOSGA027551 BGIOSGA037040 BGIOSGA017515 BGIOSGA039791 BGIOSGA030874 BGIOSGA008798 BGIOSGA021223 BGIOSGA024971 BGIOSGA035398 BGIOSGA015897 BGIOSGA039632 BGIOSGA020229 BGIOSGA020728 BGIOSGA011799 BGIOSGA004108 BGIOSGA010348 BGIOSGA016038 BGIOSGA018051 BGIOSGA016645
BGIOSGA039559 BGIOSGA004904 BGIOSGA035992 BGIOSGA005388 BGIOSGA024763 BGIOSGA021199 BGIOSGA004060 BGIOSGA025879 BGIOSGA037215 BGIOSGA028871 BGIOSGA039844 BGIOSGA023878 BGIOSGA034330 BGIOSGA029410 BGIOSGA033104 BGIOSGA005493 BGIOSGA030803 BGIOSGA013943 BGIOSGA035206 BGIOSGA014533 BGIOSGA028616 BGIOSGA026523 BGIOSGA019694 BGIOSGA033133 BGIOSGA020679
BGIOSGA009643 BGIOSGA008458 BGIOSGA012162 BGIOSGA001116 BGIOSGA019886 BGIOSGA004787 BGIOSGA017173 BGIOSGA019191 BGIOSGA008405 BGIOSGA013494 BGIOSGA008172 BGIOSGA027104 BGIOSGA029204 BGIOSGA024903 BGIOSGA018176 BGIOSGA003342 BGIOSGA028936 BGIOSGA029535 BGIOSGA010000 BGIOSGA029385 BGIOSGA023363 BGIOSGA035759 BGIOSGA033922 BGIOSGA011444 BGIOSGA021796
BGIOSGA023591 BGIOSGA014864 BGIOSGA004030 BGIOSGA018193 BGIOSGA003314 BGIOSGA027550 BGIOSGA006272 BGIOSGA029018 BGIOSGA022608 BGIOSGA008421 BGIOSGA026390 BGIOSGA009856 BGIOSGA029614 BGIOSGA006180 BGIOSGA003113 BGIOSGA007193 BGIOSGA023052 BGIOSGA009752 BGIOSGA031390 BGIOSGA034241 BGIOSGA034366 BGIOSGA032880 BGIOSGA000783 BGIOSGA016693 BGIOSGA033175
BGIOSGA037846 BGIOSGA016159 BGIOSGA026973 BGIOSGA029566 BGIOSGA016321 BGIOSGA035691 BGIOSGA012230 BGIOSGA037886 BGIOSGA001366 BGIOSGA015692 BGIOSGA017807 BGIOSGA031291 BGIOSGA030664 BGIOSGA034651 BGIOSGA027862 BGIOSGA025804 BGIOSGA016809 BGIOSGA016300 BGIOSGA015231 BGIOSGA012851 BGIOSGA021565 BGIOSGA004797 BGIOSGA024537 BGIOSGA011776 BGIOSGA002181
BGIOSGA004216 BGIOSGA035671 BGIOSGA030126 BGIOSGA017624 BGIOSGA024083 BGIOSGA031613 BGIOSGA003110 BGIOSGA029283 BGIOSGA023509 BGIOSGA016387 BGIOSGA030645 BGIOSGA008617 BGIOSGA003203 BGIOSGA015015 BGIOSGA026746 BGIOSGA006563 BGIOSGA011611 BGIOSGA033020 BGIOSGA024289 BGIOSGA007479 BGIOSGA029622 BGIOSGA026870 BGIOSGA038059 BGIOSGA026925 BGIOSGA011983
BGIOSGA001564 BGIOSGA029803 BGIOSGA023738 BGIOSGA018929 BGIOSGA012587 BGIOSGA009992 BGIOSGA013160 BGIOSGA002779 BGIOSGA023423 BGIOSGA033806 BGIOSGA011640 BGIOSGA010342 BGIOSGA037858 BGIOSGA016577 BGIOSGA001963 BGIOSGA034666 BGIOSGA037754 BGIOSGA025673 BGIOSGA017430 BGIOSGA016885 BGIOSGA001473 BGIOSGA036815 BGIOSGA019365 BGIOSGA017298 BGIOSGA015742
BGIOSGA032263 BGIOSGA005225 BGIOSGA002717 BGIOSGA005319 BGIOSGA006203 BGIOSGA007961 BGIOSGA009645 BGIOSGA035059 BGIOSGA021523 BGIOSGA022644 BGIOSGA024879 BGIOSGA000410 BGIOSGA022452 BGIOSGA007569 BGIOSGA019311 BGIOSGA013343 BGIOSGA015625 BGIOSGA019146 BGIOSGA029559 BGIOSGA027732 BGIOSGA023333 BGIOSGA026029 BGIOSGA016695 BGIOSGA035965 BGIOSGA031175
BGIOSGA013888 BGIOSGA017964 BGIOSGA033216 BGIOSGA008573 BGIOSGA016363 BGIOSGA022497 BGIOSGA029513 BGIOSGA033358 BGIOSGA013709 BGIOSGA004577 BGIOSGA000444 BGIOSGA020189 BGIOSGA016005 BGIOSGA023230 BGIOSGA017034 BGIOSGA028123 BGIOSGA019275 BGIOSGA032436 BGIOSGA026362 BGIOSGA027958 BGIOSGA027644 BGIOSGA022810 BGIOSGA014994 BGIOSGA007903 BGIOSGA024119
BGIOSGA021713 BGIOSGA029853 BGIOSGA002094 BGIOSGA021130 BGIOSGA040171 BGIOSGA007669 BGIOSGA015299 BGIOSGA026257 BGIOSGA018703 BGIOSGA031960 BGIOSGA030831 BGIOSGA006381 BGIOSGA014077 BGIOSGA030466 BGIOSGA005267 BGIOSGA024329 BGIOSGA019871 BGIOSGA035522 BGIOSGA011938 BGIOSGA016410 BGIOSGA002450 BGIOSGA036567 BGIOSGA017894 BGIOSGA012538 BGIOSGA006362
BGIOSGA032877 BGIOSGA022193 BGIOSGA008462 BGIOSGA020893 BGIOSGA011449 BGIOSGA023238 BGIOSGA036195 BGIOSGA018284 BGIOSGA007490 BGIOSGA031878 BGIOSGA007209 BGIOSGA013625 BGIOSGA026274 BGIOSGA003850 BGIOSGA029957 BGIOSGA004801 BGIOSGA001077 BGIOSGA026637 BGIOSGA005242 BGIOSGA026597 BGIOSGA005938 BGIOSGA007833 BGIOSGA013205 BGIOSGA000005 BGIOSGA010699
BGIOSGA008450 BGIOSGA027417 BGIOSGA025373 BGIOSGA029696 BGIOSGA000735 BGIOSGA015296 BGIOSGA019196 BGIOSGA028183 BGIOSGA012103 BGIOSGA026205 BGIOSGA017589 BGIOSGA026459 BGIOSGA021098 BGIOSGA027107 BGIOSGA035998 BGIOSGA022610 BGIOSGA021694 BGIOSGA025303 BGIOSGA011239 BGIOSGA014236 BGIOSGA030190 BGIOSGA012791 BGIOSGA015886 BGIOSGA006491 BGIOSGA006927
BGIOSGA027698 BGIOSGA008023 BGIOSGA004006 BGIOSGA011526 BGIOSGA032536 BGIOSGA028976 BGIOSGA009993 BGIOSGA001228 BGIOSGA009634 BGIOSGA017544 BGIOSGA027929 BGIOSGA005966 BGIOSGA034218 BGIOSGA011522 BGIOSGA027515 BGIOSGA014924 BGIOSGA007593 BGIOSGA025677 BGIOSGA029942 BGIOSGA032939 BGIOSGA015082 BGIOSGA007936 BGIOSGA010780 BGIOSGA002478 BGIOSGA021099
BGIOSGA006631 BGIOSGA023560 BGIOSGA002890 BGIOSGA025296 BGIOSGA003068 BGIOSGA011421 BGIOSGA014757 BGIOSGA005905 BGIOSGA031128 BGIOSGA005546 BGIOSGA022161 BGIOSGA025640 BGIOSGA031569 BGIOSGA003077 BGIOSGA030542 BGIOSGA029361 BGIOSGA002137 BGIOSGA010664 BGIOSGA005517 BGIOSGA017685 BGIOSGA007888 BGIOSGA002151 BGIOSGA021787 BGIOSGA023360 BGIOSGA018817
BGIOSGA004231 BGIOSGA035864 BGIOSGA015309 BGIOSGA009684 BGIOSGA035816 BGIOSGA013573 BGIOSGA039115 BGIOSGA032386 BGIOSGA025877 BGIOSGA024059 BGIOSGA027092 BGIOSGA035316 BGIOSGA036247 BGIOSGA023890 BGIOSGA024526 BGIOSGA026550 BGIOSGA014837 BGIOSGA009576 BGIOSGA006438 BGIOSGA026043 BGIOSGA028358 BGIOSGA033143 BGIOSGA024301 BGIOSGA019175 BGIOSGA011088
BGIOSGA005863 BGIOSGA032778 BGIOSGA025202 BGIOSGA019235 BGIOSGA015547 BGIOSGA010592 BGIOSGA019805 BGIOSGA016518 BGIOSGA012089 BGIOSGA034499 BGIOSGA002414 BGIOSGA028497 BGIOSGA018990 BGIOSGA031386 BGIOSGA026686 BGIOSGA028373 BGIOSGA018329 BGIOSGA005029 BGIOSGA020059 BGIOSGA008071 BGIOSGA027236 BGIOSGA011570 BGIOSGA007882 BGIOSGA001893 BGIOSGA022044
BGIOSGA027752 BGIOSGA008161 BGIOSGA033322 BGIOSGA020010 BGIOSGA021899 BGIOSGA033937 BGIOSGA002831 BGIOSGA003425 BGIOSGA019189 BGIOSGA012060 BGIOSGA013446 BGIOSGA006290 BGIOSGA000810 BGIOSGA009181 BGIOSGA018848 BGIOSGA015450 BGIOSGA022232 BGIOSGA006476 BGIOSGA025079 BGIOSGA011505 BGIOSGA013466 BGIOSGA023282 BGIOSGA027333 BGIOSGA013479 BGIOSGA022794
BGIOSGA030546 BGIOSGA018985 BGIOSGA005972 BGIOSGA013622 BGIOSGA023635 BGIOSGA014990 BGIOSGA026959 BGIOSGA012487 BGIOSGA037758 BGIOSGA029200 BGIOSGA004138 BGIOSGA032293 BGIOSGA001741 BGIOSGA022884 BGIOSGA033587 BGIOSGA012271 BGIOSGA003995 BGIOSGA002812 BGIOSGA021337 BGIOSGA009384 BGIOSGA000064 BGIOSGA021623 BGIOSGA004800 BGIOSGA020187 BGIOSGA016437
BGIOSGA003694 BGIOSGA000907 BGIOSGA000753 BGIOSGA027313 BGIOSGA002158 BGIOSGA010489 BGIOSGA004094 BGIOSGA011314 BGIOSGA028838 BGIOSGA031025 BGIOSGA014172 BGIOSGA003005 BGIOSGA027750 BGIOSGA031984 BGIOSGA022978 BGIOSGA005761 BGIOSGA030745 BGIOSGA008395 BGIOSGA017059 BGIOSGA017142 BGIOSGA037094 BGIOSGA025985 BGIOSGA016239 BGIOSGA031916 BGIOSGA018024
BGIOSGA036325 BGIOSGA028104 BGIOSGA023835 BGIOSGA000016 BGIOSGA011003 BGIOSGA031862 BGIOSGA022284 BGIOSGA029285 BGIOSGA040632 BGIOSGA015603 BGIOSGA006776 BGIOSGA014457 BGIOSGA013544 BGIOSGA020150 BGIOSGA007013 BGIOSGA026422 BGIOSGA005891 BGIOSGA005434 BGIOSGA001159 BGIOSGA033362 BGIOSGA026399 BGIOSGA036033 BGIOSGA037468 BGIOSGA030267 BGIOSGA033128
BGIOSGA000872 BGIOSGA021907 BGIOSGA006373 BGIOSGA005758 BGIOSGA013694 BGIOSGA012930 BGIOSGA002106 BGIOSGA010963 BGIOSGA026165 BGIOSGA024237 BGIOSGA034477 BGIOSGA008478 BGIOSGA021303 BGIOSGA010520 BGIOSGA035308 BGIOSGA027005 BGIOSGA001724 BGIOSGA014384 BGIOSGA017586 BGIOSGA025456 BGIOSGA037956 BGIOSGA003011 BGIOSGA032797 BGIOSGA033994 BGIOSGA026189
BGIOSGA037983 BGIOSGA000852 BGIOSGA004539 BGIOSGA031792 BGIOSGA017300 BGIOSGA020128 BGIOSGA028752 BGIOSGA019777 BGIOSGA022354 BGIOSGA016053 BGIOSGA003909 BGIOSGA002228 BGIOSGA024316 BGIOSGA016050 BGIOSGA000246 BGIOSGA032118 BGIOSGA022457 BGIOSGA008739 BGIOSGA031141 BGIOSGA021025 BGIOSGA007393 BGIOSGA003263 BGIOSGA004428 BGIOSGA007709 BGIOSGA004561

Regulon: BGIOSGA004955 targets
